Base excision repair - Roseomonas sp. FDAARGOS_362
KEGG pathway ros03410
Organism: Roseomonas sp. FDAARGOS_362 (Prokaryotes > Bacteria > Alphaproteobacteria > Roseomonas)
The steps and any description are KEGG's general ones. This genome's genes are matched to them by orthology.
Class: Genetic Information Processing > Replication and repair

Base excision repair (BER) is the predominant DNA damage repair pathway for the processing of small base lesions, derived from oxidation and alkylation damages. BER is normally defined as DNA repair initiated by lesion-specific DNA glycosylases and completed by either of the two sub-pathways: short-patch BER where only one nucleotide is replaced and long-patch BER where 2-13 nucleotides are replaced. Each sub-pathway of BER relies on the formation of protein complexes that assemble at the site of the DNA lesion and facilitate repair in a coordinated fashion. This process of complex formation appears to provide an increase in specificity and efficiency to the BER pathway, thereby facilitating the maintenance of genome integrity by preventing the accumulation of highly toxic repair intermediates.

Genes:
* nth (CTJ15_16540): endonuclease III [K10773; EC 3.2.2.-, 4.2.99.18]
* CTJ15_12265: Fe-S cluster assembly protein HesB [K10773; EC 3.2.2.-, 4.2.99.18]
* CTJ15_00080: uracil-DNA glycosylase [K03648; EC 3.2.2.27]
* CTJ15_21545: A/G-specific adenine glycosylase [K03575; EC 3.2.2.31]
* CTJ15_04845: bifunctional DNA-formamidopyrimidine glycosylase/DNA-(apurinic or apyrimidinic site) lyase [K10563; EC 3.2.2.23, 4.2.99.18]
* CTJ15_23230: hypothetical protein [K01247; EC 3.2.2.21]
* CTJ15_23325: DNA-3-methyladenine glycosylase [K01247; EC 3.2.2.21]
* CTJ15_20745: uracil-DNA glycosylase [K21929; EC 3.2.2.27]
* CTJ15_21400: uracil-DNA glycosylase [K21929; EC 3.2.2.27]
* CTJ15_20090: exodeoxyribonuclease III [K01142; EC 3.1.11.2]
* xth (CTJ15_09090): exodeoxyribonuclease III [K01142; EC 3.1.11.2]
* CTJ15_17295: DNA polymerase I [K02335; EC 2.7.7.7]
* recJ (CTJ15_10450): single-stranded-DNA-specific exonuclease RecJ [K07462; EC 3.1.-.-]
* CTJ15_22995: NAD-dependent DNA ligase LigA [K01972; EC 6.5.1.2]
